Organism: Drosophila melanogaster

Inferred computationally, by protein orthology, from the curated human pathway; names of forms and residue numbers follow that pathway's proteins.

Steps:

Reaction 1: cAMP induces dissociation of inactive PKA tetramers
Equation: PKA tetramer:4xcAMP => cAMP:PKA regulatory subunit + 2 PRKACA,PRKACB,PRKACG
Takes place in: cytosol
Catalysed by: PKA tetramer:4xcAMP, cAMP binding (active unit: PKA regulatory subunit)
Where:
  PKA tetramer:4xcAMP = complex of 4 cAMP, PKA tetramer
  cAMP = 3',5'-cyclic AMP(1-)
  PKA tetramer = complex of 2 PKA regulatory subunit, 2 PRKACA,PRKACB,PRKACG
  PKA regulatory subunit = any of PRKAR1A (Pka-R1), PRKAR1B (Pka-R1), PRKAR2A (Pka-R2), PRKAR2B (Pka-R2)
  PRKACA,PRKACB,PRKACG = any of PRKACA (Pka-C1), Homologues of PRKACB
  Homologues of PRKACB = any of PRKACA (Pka-C1), PRKACB (Pka-C2), PRKACB (CG12069)
  cAMP:PKA regulatory subunit = complex of 4 cAMP, 2 PKA regulatory subunit
Evidence (PubMed): 16407073
Follows, from another pathway: cAMP binds PKA tetramer
Leads on, in another pathway, to: Phosphorylation of Aquaporin-2 by Protein Kinase A (PKA); PKA phosphorylates NOS3 (eNOS) on serine-633

Genes (5): CG12069, Pka-C1, Pka-C2, Pka-R1, Pka-R2

These steps make up the pathway: PKA activation in glucagon signalling
Reactome R-DME-164378; GO: cellular response to glucagon stimulus (GO:0071377)

Part of: Glucagon signaling in metabolic regulation